Amino sugar and nucleotide sugar metabolism - Drosophila yakuba
KEGG pathway dya00520
Organism: Drosophila yakuba (Eukaryotes > Animals > Insects > Diptera)
Genes are placed on KEGG's reference pathway by orthology. The organism may not use every step.
Class: Metabolism > Glycan biosynthesis and metabolism

UDP-GlcNAc biosynthesis, eukaryotes, Fru-6P => UDP-GlcNAc (module M00892, complete in this genome)
Step 1: D-Fructose 6-phosphate => D-Glucosamine 6-phosphate. L-Glutamine + D-Fructose 6-phosphate <=> L-Glutamate + D-Glucosamine 6-phosphate (R00768, EC 2.6.1.16). Catalysed by glutamine---fructose-6-phosphate transaminase (isomerizing): Dyak_GE10514, Dyak_GE25392.
Step 2: D-Glucosamine 6-phosphate => N-Acetyl-D-glucosamine 6-phosphate. Acetyl-CoA + D-Glucosamine 6-phosphate <=> CoA + N-Acetyl-D-glucosamine 6-phosphate (R02058, EC 2.3.1.4). Catalysed by glucosamine-phosphate N-acetyltransferase: Dyak_GE23878.
Step 3: N-Acetyl-D-glucosamine 6-phosphate <=> N-Acetyl-alpha-D-glucosamine 1-phosphate (R08193, EC 5.4.2.3). Catalysed by phosphoacetylglucosamine mutase: Dyak_GE20109.
Step 4: N-Acetyl-alpha-D-glucosamine 1-phosphate => UDP-N-acetyl-alpha-D-glucosamine. UTP + N-Acetyl-alpha-D-glucosamine 1-phosphate <=> Diphosphate + UDP-N-acetyl-alpha-D-glucosamine (R00416, EC 2.7.7.23). Catalysed by UDP-N-acetylglucosamine/UDP-N-acetylgalactosamine diphosphorylase: Dyak_GE18439.

UDP-Glc biosynthesis, Glc => UDP-Glc (module M00549, complete in this genome)
Step 1: alpha-D-Glucose => alpha-D-Glucose 6-phosphate. ATP + alpha-D-Glucose <=> ADP + alpha-D-Glucose 6-phosphate (R01786, EC 2.7.1.1). Catalysed by hexokinase: Dyak_Hex-C (Dyak_GE12255), Dyak_Hex-A (Dyak_GE17799), Dyak_Hex-t1 (Dyak_GE23668), Dyak_Hex-t2 (Dyak_GE23669).
Step 2: alpha-D-Glucose 6-phosphate <=> D-Glucose 1-phosphate. D-Glucose 1-phosphate <=> alpha-D-Glucose 6-phosphate (R00959, EC 5.4.2.2). Catalysed by phosphoglucomutase: Dyak_GE22565, Dyak_Pgm (Dyak_GE22586); phosphoglucomutase / phosphopentomutase: Dyak_GE12285.
Step 3: D-Glucose 1-phosphate <=> UDP-glucose. UTP + D-Glucose 1-phosphate <=> Diphosphate + UDP-glucose (R00289, EC 2.7.7.9). Catalysed by UTP--glucose-1-phosphate uridylyltransferase: Dyak_GE21254.

GDP-Man biosynthesis, Man => GDP-Man (module M01015, complete in this genome)
Step 1: D-Mannose => D-Mannose 6-phosphate. ATP + D-Mannose <=> ADP + D-Mannose 6-phosphate (R01326, EC 2.7.1.1). Catalysed by hexokinase: Dyak_Hex-C, Dyak_Hex-A, Dyak_Hex-t1, Dyak_Hex-t2.
Step 2: D-Mannose 6-phosphate <=> D-Mannose 1-phosphate (R01818, EC 5.4.2.8). Catalysed by phosphomannomutase: Dyak_GE21911.
Step 3: D-Mannose 1-phosphate <=> GDP-mannose. GTP + D-Mannose 1-phosphate <=> Diphosphate + GDP-mannose (R00885, EC 2.7.7.13). Catalysed by mannose-1-phosphate guanylyltransferase: Dyak_GE14141, Dyak_GE25436, Dyak_GE28201.

UDP-Xyl/L-Ara biosynthesis, UDP-Glc => UDP-Xyl => UDP-L-Ala (module M00997, partly present)
Step 1: UDP-glucose => UDP-glucuronate. UDP-glucose + H2O + 2 NAD+ <=> UDP-glucuronate + 2 NADH + 2 H+ (R00286, EC 1.1.1.22). Catalysed by UDPglucose 6-dehydrogenase: Dyak_GE20458.
Step 2: UDP-glucuronate => UDP-D-xylose. UDP-glucuronate <=> UDP-D-xylose + CO2 (R01384, EC 4.1.1.35). Catalysed by UDP-glucuronate decarboxylase: Dyak_GE21662.
Step 3: UDP-D-xylose <=> UDP-L-arabinose. Reaction R01473. No gene is listed for this step.

Further reactions
N-Acetyl-alpha-D-galactosamine 1-phosphate <=> UDP-N-acetyl-D-galactosamine. UTP + N-Acetyl-alpha-D-galactosamine 1-phosphate <=> Diphosphate + UDP-N-acetyl-D-galactosamine (R10183, EC 2.7.7.83). Catalysed by UDP-N-acetylglucosamine/UDP-N-acetylgalactosamine diphosphorylase: Dyak_GE18439.
N-Acetyl-D-glucosamine => N-Acetyl-D-glucosamine 6-phosphate. ATP + N-Acetyl-D-glucosamine <=> ADP + N-Acetyl-D-glucosamine 6-phosphate (R01201, EC 2.7.1.59). Catalysed by N-acetylglucosamine kinase: Dyak_GE26388.
D-Fructose 6-phosphate <=> D-Mannose 6-phosphate. D-Mannose 6-phosphate <=> D-Fructose 6-phosphate (R00772, EC 5.3.1.8). Catalysed by mannose-6-phosphate isomerase: Dyak_GE25982.
alpha-D-Galactose 1-phosphate <=> UDP-alpha-D-galactose. UDP-glucose + alpha-D-Galactose 1-phosphate <=> D-Glucose 1-phosphate + UDP-alpha-D-galactose (R00955, EC 2.7.7.12). Catalysed by UDPglucose--hexose-1-phosphate uridylyltransferase: Dyak_GE18419.
UDP-glucose <=> UDP-alpha-D-galactose (R00291, EC 5.1.3.2). Catalysed by UDP-glucose 4-epimerase: Dyak_GE21095.
D-Glucosamine 6-phosphate => D-Fructose 6-phosphate. D-Glucosamine 6-phosphate + H2O <=> D-Fructose 6-phosphate + Ammonia (R00765, EC 3.5.99.6). Catalysed by glucosamine-6-phosphate deaminase: Dyak_GE25482.
UDP-N-acetyl-alpha-D-glucosamine => Chitin. UDP-N-acetyl-alpha-D-glucosamine + Chitin <=> UDP + Chitin (R02335, EC 2.4.1.16). Catalysed by chitin synthase: Dyak_GE22597, Dyak_GE25288, Dyak_GE28776.
Chitin => N-Acetyl-D-glucosamine. Chitin + H2O <=> N-Acetyl-D-glucosamine + Chitin (R01206, EC 3.2.1.14). Catalysed by chitinase: Dyak_GE12162, Dyak_GE13748, Dyak_GE13749, Dyak_GE16439, Dyak_GE17254, Dyak_GE20919, Dyak_GE26297, Dyak_GE26461.
N-Acetyl-D-glucosamine 6-phosphate => D-Glucosamine 6-phosphate. N-Acetyl-D-glucosamine 6-phosphate + H2O <=> D-Glucosamine 6-phosphate + Acetate (R02059, EC 3.5.1.25). Catalysed by N-acetylglucosamine-6-phosphate deacetylase: Dyak_GE15361.
D-Glucosamine => D-Glucosamine 6-phosphate. ATP + D-Glucosamine <=> ADP + D-Glucosamine 6-phosphate (R01961, EC 2.7.1.1). Catalysed by hexokinase: Dyak_Hex-C, Dyak_Hex-A, Dyak_Hex-t1, Dyak_Hex-t2.
Chitin => Chitobiose. Chitin + H2O <=> Chitobiose + Chitin (R02334, EC 3.2.1.14). Catalysed by chitinase: Dyak_GE12162, Dyak_GE13748, Dyak_GE13749, Dyak_GE16439, Dyak_GE17254, Dyak_GE20919, Dyak_GE26297, Dyak_GE26461.
Chitobiose => N-Acetyl-D-glucosamine. Chitobiose + H2O <=> 2 N-Acetyl-D-glucosamine (R00022, EC 3.2.1.52). Catalysed by hexosaminidase: Dyak_GE15800, Dyak_GE21437.
alpha-D-Glucose 6-phosphate <=> beta-D-Fructose 6-phosphate (R02740, EC 5.3.1.9). Catalysed by glucose-6-phosphate isomerase: Dyak_Pgi (Dyak_GE22729).
alpha-D-Glucose 6-phosphate <=> D-Fructose 6-phosphate (R13199, EC 5.3.1.9). Catalysed by glucose-6-phosphate isomerase: Dyak_Pgi.
D-Fructose => D-Fructose 6-phosphate. ATP + D-Fructose <=> ADP + D-Fructose 6-phosphate (R00760, EC 2.7.1.1). Catalysed by hexokinase: Dyak_Hex-C, Dyak_Hex-A, Dyak_Hex-t1, Dyak_Hex-t2.
N-Acetyl-D-galactosamine => N-Acetyl-alpha-D-galactosamine 1-phosphate. N-Acetyl-D-galactosamine + ATP <=> N-Acetyl-alpha-D-galactosamine 1-phosphate + ADP (R08967, EC 2.7.1.157). Catalysed by N-acetylgalactosamine kinase: Dyak_GE21269.

Modules complete in this genome
UDP-Glc biosynthesis, Glc => UDP-Glc (M00549)
UDP-GlcNAc biosynthesis, eukaryotes, Fru-6P => UDP-GlcNAc (M00892)
UDP-GlcNAc biosynthesis, GlcNAc => UDP-GlcNAc (M01003)
GDP-Man biosynthesis, Man => GDP-Man (M01015)
GDP-Man biosynthesis, Fru-6P => GDP-Man (M01000)
